One subsystem of AGORA2 Escherichia sp 3 2 53FAA, a genome-scale metabolic model of Escherichia sp 3 2 53FAA, version 2.01: 1072 reactions (part 6 of 6).

reaction | equation | compartment | EC | gene rule | PMID
beta-glucuronidase reaction product export SCH 57871, periplasmatic | SCH 57871 [cytosol] => SCH 57871 [periplasm] | several | - | - | -
SCH 57871 diffusion extracellular to periplasm | SCH 57871 [extracellular space] <=> SCH 57871 [periplasm] | several | - | - | -
selenite diffusion extracellular to periplasm | selenite [extracellular space] <=> selenite [periplasm] | several | - | - | -
selenate diffusion extracellular to periplasm | selenate [extracellular space] <=> selenate [periplasm] | several | - | - | -
D-serine diffusion extracellular to periplasm | D-serine [extracellular space] <=> D-serine [periplasm] | several | - | - | -
d_Serine transport via proton symport, periplasmatic | H+ [periplasm] + D-serine [periplasm] <=> H+ [cytosol] + D-serine [cytosol] | several | - | - | -
L-serine diffusion extracellular to periplasm | L-serine [extracellular space] <=> L-serine [periplasm] | several | - | - | -
Major Facilitator (Mfs) Tcdb:2.A.18.8.1, periplasmatic | H+ [periplasm] + L-serine [periplasm] => H+ [cytosol] + L-serine [cytosol] | several | - | - | -
Major Facilitator (Mfs) Tcdb:2.A.1.44.1, periplasmatic | L-serine [periplasm] <=> L-serine [cytosol] | several | - | - | -
Nw 1689 Acyl Glucuronide diffusion extracellular to periplasm | Nw 1689 Acyl Glucuronide [extracellular space] <=> Nw 1689 Acyl Glucuronide [periplasm] | several | - | - | -
Glucuronate transport in via proton symport Nw 1689 Acyl Glucuronide, periplasmatic | H+ [periplasm] + Nw 1689 Acyl Glucuronide [periplasm] => H+ [cytosol] + Nw 1689 Acyl Glucuronide [cytosol] | several | - | - | -
beta-glucuronidase reaction product export Nw 1689 (N-Dealkylated Safinamide), periplasmatic | Nw 1689 (N-Dealkylated Safinamide) [cytosol] => Nw 1689 (N-Dealkylated Safinamide) [periplasm] | several | - | - | -
Nw 1689 (N-Dealkylated Safinamide) diffusion extracellular to periplasm | Nw 1689 (N-Dealkylated Safinamide) [extracellular space] <=> Nw 1689 (N-Dealkylated Safinamide) [periplasm] | several | - | - | -
Sulfathiazole Glucuronide diffusion extracellular to periplasm | Sulfathiazole Glucuronide [extracellular space] <=> Sulfathiazole Glucuronide [periplasm] | several | - | - | -
Glucuronate transport in via proton symport Sulfathiazole Glucuronide, periplasmatic | H+ [periplasm] + Sulfathiazole Glucuronide [periplasm] => H+ [cytosol] + Sulfathiazole Glucuronide [cytosol] | several | - | - | -
beta-glucuronidase reaction product export Sulfathiazole, periplasmatic | Sulfathiazole [cytosol] => Sulfathiazole [periplasm] | several | - | - | -
Sulfathiazole diffusion extracellular to periplasm | Sulfathiazole [extracellular space] <=> Sulfathiazole [periplasm] | several | - | - | -
simvastatin-acyl-glucuronide diffusion extracellular to periplasm | simvastatin-acyl-glucuronide [extracellular space] <=> simvastatin-acyl-glucuronide [periplasm] | several | - | - | -
Glucuronate transport in via proton symport simvastatin-acyl-glucuronide, periplasmatic | H+ [periplasm] + simvastatin-acyl-glucuronide [periplasm] => H+ [cytosol] + simvastatin-acyl-glucuronide [cytosol] | several | - | - | -
2-Sulfamoylacetylphenol Glucuronide diffusion extracellular to periplasm | 2-Sulfamoylacetylphenol Glucuronide [extracellular space] <=> 2-Sulfamoylacetylphenol Glucuronide [periplasm] | several | - | - | -
Glucuronate transport in via proton symport 2-Sulfamoylacetylphenol Glucuronide, periplasmatic | H+ [periplasm] + 2-Sulfamoylacetylphenol Glucuronide [periplasm] => H+ [cytosol] + 2-Sulfamoylacetylphenol Glucuronide [cytosol] | several | - | - | -
beta-glucuronidase reaction product export 2-Sulfamoylacetylphenol, periplasmatic | 2-Sulfamoylacetylphenol [cytosol] => 2-Sulfamoylacetylphenol [periplasm] | several | - | - | -
2-Sulfamoylacetylphenol diffusion extracellular to periplasm | 2-Sulfamoylacetylphenol [extracellular space] <=> 2-Sulfamoylacetylphenol [periplasm] | several | - | - | -
beta-glucuronidase reaction product export simvastatin dihydroxy acid form, periplasmatic | simvastatin dihydroxy acid form [cytosol] => simvastatin dihydroxy acid form [periplasm] | several | - | - | -
simvastatin dihydroxy acid form diffusion extracellular to periplasm | simvastatin dihydroxy acid form [extracellular space] <=> simvastatin dihydroxy acid form [periplasm] | several | - | - | -
SN38 glucuronide diffusion extracellular to periplasm | SN38 glucuronide [extracellular space] <=> SN38 glucuronide [periplasm] | several | - | - | -
Glucuronate transport in via proton symport SN38 glucuronide, periplasmatic | H+ [periplasm] + SN38 glucuronide [periplasm] => H+ [cytosol] + SN38 glucuronide [cytosol] | several | - | - | -
beta-glucuronidase reaction product export SN-38 (active metabolite of irinotecan), periplasmatic | SN-38 [cytosol] => SN-38 [periplasm] | several | - | - | -
SN-38 diffusion extracellular to periplasm | SN-38 [extracellular space] <=> SN-38 [periplasm] | several | - | - | -
sulfate diffusion extracellular to periplasm | sulfate [extracellular space] <=> sulfate [periplasm] | several | - | - | -
sulfate transport in via proton symport, periplasmatic | H+ [periplasm] + sulfate [periplasm] <=> H+ [cytosol] + sulfate [cytosol] | several | - | - | -
Active Transport, periplasmatic | ATP [cytosol] + H2O [cytosol] + sulfate [cytosol] => ADP [cytosol] + H+ [cytosol] + phosphate [cytosol] + sulfate [periplasm] | several | - | - | -
Spermidine diffusion extracellular to periplasm | Spermidine [extracellular space] <=> Spermidine [periplasm] | several | - | - | -
spermidine transport via ABC system, periplasmatic | ATP [cytosol] + H2O [cytosol] + Spermidine [periplasm] => ADP [cytosol] + H+ [cytosol] + phosphate [cytosol] + Spermidine [cytosol] | several | 3.6.3.31 | - | -
Sulfinpyrazone Glucuronide diffusion extracellular to periplasm | Sulfinpyrazone Glucuronide [extracellular space] <=> Sulfinpyrazone Glucuronide [periplasm] | several | - | - | -
Glucuronate transport in via proton symport Sulfinpyrazone Glucuronide, periplasmatic | H+ [periplasm] + Sulfinpyrazone Glucuronide [periplasm] => H+ [cytosol] + Sulfinpyrazone Glucuronide [cytosol] | several | - | - | -
Sulfinpyrazone Sulfone Glucuronide diffusion extracellular to periplasm | Sulfinpyrazone Sulfone Glucuronide [extracellular space] <=> Sulfinpyrazone Sulfone Glucuronide [periplasm] | several | - | - | -
Glucuronate transport in via proton symport Sulfinpyrazone Sulfone Glucuronide, periplasmatic | H+ [periplasm] + Sulfinpyrazone Sulfone Glucuronide [periplasm] => H+ [cytosol] + Sulfinpyrazone Sulfone Glucuronide [cytosol] | several | - | - | -
beta-glucuronidase reaction product export Sulfinpyrazone Sulfone, periplasmatic | Sulfinpyrazone Sulfone [cytosol] => Sulfinpyrazone Sulfone [periplasm] | several | - | - | -
Sulfinpyrazone Sulfone diffusion extracellular to periplasm | Sulfinpyrazone Sulfone [extracellular space] <=> Sulfinpyrazone Sulfone [periplasm] | several | - | - | -
beta-glucuronidase reaction product export Sulfinpyrazone, periplasmatic | Sulfinpyrazone [cytosol] => Sulfinpyrazone [periplasm] | several | - | - | -
Sulfinpyrazone diffusion extracellular to periplasm | Sulfinpyrazone [extracellular space] <=> Sulfinpyrazone [periplasm] | several | - | - | -
Sitagliptin M3 (Ether Glucuronide Conjugate Of A Hydroxylated Derivative) diffusion extracellular to periplasm | Sitagliptin M3 (Ether Glucuronide Conjugate Of A Hydroxylated Derivative) [extracellular space] <=> Sitagliptin M3 (Ether Glucuronide Conjugate Of A Hydroxylated Derivative) [periplasm] | several | - | - | -
Glucuronate transport in via proton symport Sitagliptin M3 (Ether Glucuronide Conjugate Of A Hydroxylated Derivative), periplasm... <Preview truncated at 128 characters> | H+ [periplasm] + Sitagliptin M3 (Ether Glucuronide Conjugate Of A Hydroxylated Derivative) [periplasm] => H+ [cytosol] + Sitagliptin M3 (Ether Glucuronide Conjugate Of A Hydroxylated Derivative) [cytosol] | several | - | - | -
Sitagliptin M4 (N-Carbomyl Glucuronide Conjugate) diffusion extracellular to periplasm | Sitagliptin M4 (N-Carbomyl Glucuronide Conjugate) [extracellular space] <=> Sitagliptin M4 (N-Carbomyl Glucuronide Conjugate) [periplasm] | several | - | - | -
Glucuronate transport in via proton symport Sitagliptin M4 (N-Carbomyl Glucuronide Conjugate), periplasmatic | H+ [periplasm] + Sitagliptin M4 (N-Carbomyl Glucuronide Conjugate) [periplasm] => H+ [cytosol] + Sitagliptin M4 (N-Carbomyl Glucuronide Conjugate) [cytosol] | several | - | - | -
beta-glucuronidase reaction product export Sitagliptin, periplasmatic | Sitagliptin [cytosol] => Sitagliptin [periplasm] | several | - | - | -
Sitagliptin diffusion extracellular to periplasm | Sitagliptin [extracellular space] <=> Sitagliptin [periplasm] | several | - | - | -
Sucrose diffusion extracellular to periplasm | Sucrose [extracellular space] <=> Sucrose [periplasm] | several | - | - | -
sucrose transport via PEP:Pyr PTS, periplasmatic | Phosphoenolpyruvate [cytosol] + Sucrose [periplasm] => Pyruvate [cytosol] + Sucrose 6-phosphate [cytosol] | several | - | - | -
sulfoacetate diffusion extracellular to periplasm | sulfoacetate [extracellular space] <=> sulfoacetate [periplasm] | several | - | - | -
sulfoacetate transport via ABC system, periplasmatic | ATP [cytosol] + H2O [cytosol] + sulfoacetate [periplasm] => ADP [cytosol] + H+ [cytosol] + phosphate [cytosol] + sulfoacetate [cytosol] | several | - | - | -
S-4-Hydroxywarfarin Glucuronate diffusion extracellular to periplasm | S-4-Hydroxywarfarin Glucuronate [extracellular space] <=> S-4-Hydroxywarfarin Glucuronate [periplasm] | several | - | - | -
Glucuronate transport in via proton symport S-4-Hydroxywarfarin Glucuronate, periplasmatic | S-4-Hydroxywarfarin Glucuronate [periplasm] + H+ [periplasm] => S-4-Hydroxywarfarin Glucuronate [cytosol] + H+ [cytosol] | several | - | - | -
beta-glucuronidase reaction product export S-4-Hydroxywarfarin, periplasmatic | S-4-Hydroxywarfarin [cytosol] => S-4-Hydroxywarfarin [periplasm] | several | - | - | -
S-4-Hydroxywarfarin diffusion extracellular to periplasm | S-4-Hydroxywarfarin [extracellular space] <=> S-4-Hydroxywarfarin [periplasm] | several | - | - | -
S-6-Hydroxywarfarin Glucuronate diffusion extracellular to periplasm | S-6-Hydroxywarfarin Glucuronate [extracellular space] <=> S-6-Hydroxywarfarin Glucuronate [periplasm] | several | - | - | -
Glucuronate transport in via proton symport S-6-Hydroxywarfarin Glucuronate, periplasmatic | S-6-Hydroxywarfarin Glucuronate [periplasm] + H+ [periplasm] => S-6-Hydroxywarfarin Glucuronate [cytosol] + H+ [cytosol] | several | - | - | -
beta-glucuronidase reaction product export S-6-Hydroxywarfarin, periplasmatic | S-6-Hydroxywarfarin [cytosol] => S-6-Hydroxywarfarin [periplasm] | several | - | - | -
S-6-Hydroxywarfarin diffusion extracellular to periplasm | S-6-Hydroxywarfarin [extracellular space] <=> S-6-Hydroxywarfarin [periplasm] | several | - | - | -
N-(2-Methyl-3-Chlorophenyl)-Anthranilic Acid diffusion extracellular to periplasm | N-(2-Methyl-3-Chlorophenyl)-Anthranilic Acid [extracellular space] <=> N-(2-Methyl-3-Chlorophenyl)-Anthranilic Acid [periplasm] | several | - | - | -
Glucuronate transport in via proton symport N-(2-Methyl-3-Chlorophenyl)-Anthranilic Acid, periplasmatic | H+ [periplasm] + N-(2-Methyl-3-Chlorophenyl)-Anthranilic Acid [periplasm] => H+ [cytosol] + N-(2-Methyl-3-Chlorophenyl)-Anthranilic Acid [cytosol] | several | - | - | -
Taurine diffusion extracellular to periplasm | Taurine [extracellular space] <=> Taurine [periplasm] | several | - | - | -
taurine transport via ABC system, periplasmatic | ATP [cytosol] + H2O [cytosol] + Taurine [periplasm] => ADP [cytosol] + H+ [cytosol] + phosphate [cytosol] + Taurine [cytosol] | several | 3.6.3.36 | - | -
Troglitazone Glucuronide diffusion extracellular to periplasm | Troglitazone Glucuronide [extracellular space] <=> Troglitazone Glucuronide [periplasm] | several | - | - | -
Glucuronate transport in via proton symport Troglitazone Glucuronide, periplasmatic | H+ [periplasm] + Troglitazone Glucuronide [periplasm] => H+ [cytosol] + Troglitazone Glucuronide [cytosol] | several | - | - | -
beta-glucuronidase reaction product export Troglitazone, periplasmatic | Troglitazone [cytosol] => Troglitazone [periplasm] | several | - | - | -
Troglitazone diffusion extracellular to periplasm | Troglitazone [extracellular space] <=> Troglitazone [periplasm] | several | - | - | -
Thiamin diffusion extracellular to periplasm | Thiamin [extracellular space] <=> Thiamin [periplasm] | several | - | - | -
thiamine transport via ABC system, periplasmatic | ATP [cytosol] + H2O [cytosol] + Thiamin [periplasm] => ADP [cytosol] + H+ [cytosol] + phosphate [cytosol] + Thiamin [cytosol] | several | - | - | -
Thiamine Transport in via Proton Antiport, periplasmatic | H+ [cytosol] + Thiamin [periplasm] <=> H+ [periplasm] + Thiamin [cytosol] | several | - | - | -
L-threonine diffusion extracellular to periplasm | L-threonine [extracellular space] <=> L-threonine [periplasm] | several | - | - | -
L-threonine reversible transport via proton symport, periplasmatic | H+ [periplasm] + L-threonine [periplasm] <=> H+ [cytosol] + L-threonine [cytosol] | several | - | - | -
beta-glucuronidase reaction product export thiomethyl-sulphoxide-conjugate-acetaminophen, periplasmatic | thiomethyl-sulphoxide-conjugate-acetaminophen [cytosol] => thiomethyl-sulphoxide-conjugate-acetaminophen [periplasm] | several | - | - | -
thiomethyl-sulphoxide-conjugate-acetaminophen diffusion extracellular to periplasm | thiomethyl-sulphoxide-conjugate-acetaminophen [extracellular space] <=> thiomethyl-sulphoxide-conjugate-acetaminophen [periplasm] | several | - | - | -
Thymidine diffusion extracellular to periplasm | Thymidine [extracellular space] <=> Thymidine [periplasm] | several | - | - | -
Thymidine Transport in via Proton Symport Reversible, periplasmatic | H+ [periplasm] + Thymidine [periplasm] <=> H+ [cytosol] + Thymidine [cytosol] | several | - | - | -
beta-glucuronidase reaction product export Tolfenamic Acid 1A, periplasmatic | Tolfenamic Acid 1A [cytosol] => Tolfenamic Acid 1A [periplasm] | several | - | - | -
Tolfenamic Acid 1A diffusion extracellular to periplasm | Tolfenamic Acid 1A [extracellular space] <=> Tolfenamic Acid 1A [periplasm] | several | - | - | -
beta-glucuronidase reaction product export Tolfenamic Acid 1B, periplasmatic | Tolfenamic Acid 1B [cytosol] => Tolfenamic Acid 1B [periplasm] | several | - | - | -
Tolfenamic Acid 1B diffusion extracellular to periplasm | Tolfenamic Acid 1B [extracellular space] <=> Tolfenamic Acid 1B [periplasm] | several | - | - | -
beta-glucuronidase reaction product export Tolfenamic Acid 1X, periplasmatic | Tolfenamic Acid 1X [cytosol] => Tolfenamic Acid 1X [periplasm] | several | - | - | -
Tolfenamic Acid 1X diffusion extracellular to periplasm | Tolfenamic Acid 1X [extracellular space] <=> Tolfenamic Acid 1X [periplasm] | several | - | - | -
beta-glucuronidase reaction product export Tolfenamic Acid 2A, periplasmatic | Tolfenamic Acid 2A [cytosol] => Tolfenamic Acid 2A [periplasm] | several | - | - | -
Tolfenamic Acid 2A diffusion extracellular to periplasm | Tolfenamic Acid 2A [extracellular space] <=> Tolfenamic Acid 2A [periplasm] | several | - | - | -
beta-glucuronidase reaction product export Tolfenamic Acid 2, periplasmatic | Tolfenamic Acid 2 [cytosol] => Tolfenamic Acid 2 [periplasm] | several | - | - | -
Tolfenamic Acid 2 diffusion extracellular to periplasm | Tolfenamic Acid 2 [extracellular space] <=> Tolfenamic Acid 2 [periplasm] | several | - | - | -
beta-glucuronidase reaction product export Tolfenamic Acid 3, periplasmatic | Tolfenamic Acid 3 [cytosol] => Tolfenamic Acid 3 [periplasm] | several | - | - | -
Tolfenamic Acid 3 diffusion extracellular to periplasm | Tolfenamic Acid 3 [extracellular space] <=> Tolfenamic Acid 3 [periplasm] | several | - | - | -
beta-glucuronidase reaction product export Tolfenamic Acid 4, periplasmatic | Tolfenamic Acid 4 [cytosol] => Tolfenamic Acid 4 [periplasm] | several | - | - | -
Tolfenamic Acid 4 diffusion extracellular to periplasm | Tolfenamic Acid 4 [extracellular space] <=> Tolfenamic Acid 4 [periplasm] | several | - | - | -
N-(2-Hydroxymethyl-3-Chlorophenyl)-Anthranilic Acid  diffusion extracellular to periplasm | N-(2-Hydroxymethyl-3-Chlorophenyl)-Anthranilic Acid [extracellular space] <=> N-(2-Hydroxymethyl-3-Chlorophenyl)-Anthranilic Acid [periplasm] | several | - | - | -
Glucuronate transport in via proton symport N-(2-Hydroxymethyl-3-Chlorophenyl)-Anthranilic Acid, periplasmatic | H+ [periplasm] + N-(2-Hydroxymethyl-3-Chlorophenyl)-Anthranilic Acid [periplasm] => H+ [cytosol] + N-(2-Hydroxymethyl-3-Chlorophenyl)-Anthranilic Acid [cytosol] | several | - | - | -
N-(2-Hydroxymethyl-3-Chloro-4-Hydroxyphenyl)-Anthranilic Acid  diffusion extracellular to periplasm | N-(2-Hydroxymethyl-3-Chloro-4-Hydroxyphenyl)-Anthranilic Acid [extracellular space] <=> N-(2-Hydroxymethyl-3-Chloro-4-Hydroxyphenyl)-Anthranilic Acid [periplasm] | several | - | - | -
Glucuronate transport in via proton symport N-(2-Hydroxymethyl-3-Chloro-4-Hydroxyphenyl)-Anthranilic Acid, periplasmatic | H+ [periplasm] + N-(2-Hydroxymethyl-3-Chloro-4-Hydroxyphenyl)-Anthranilic Acid [periplasm] => H+ [cytosol] + N-(2-Hydroxymethyl-3-Chloro-4-Hydroxyphenyl)-Anthranilic Acid [cytosol] | several | - | - | -
N-(2-Formyl-3-Chlorophenyl) Anthranilic Acid  diffusion extracellular to periplasm | N-(2-Formyl-3-Chlorophenyl) Anthranilic Acid [extracellular space] <=> N-(2-Formyl-3-Chlorophenyl) Anthranilic Acid [periplasm] | several | - | - | -
Glucuronate transport in via proton symport N-(2-Formyl-3-Chlorophenyl) Anthranilic Acid, periplasmatic | H+ [periplasm] + N-(2-Formyl-3-Chlorophenyl) Anthranilic Acid [periplasm] => H+ [cytosol] + N-(2-Formyl-3-Chlorophenyl) Anthranilic Acid [cytosol] | several | - | - | -
Tolfenamic Acid M4A diffusion extracellular to periplasm | Tolfenamic Acid M4A [extracellular space] <=> Tolfenamic Acid M4A [periplasm] | several | - | - | -
Glucuronate transport in via proton symport Tolfenamic Acid M4A, periplasmatic | H+ [periplasm] + Tolfenamic Acid M4A [periplasm] => H+ [cytosol] + Tolfenamic Acid M4A [cytosol] | several | - | - | -
N-(2-Methyl-3- Chloro-4-Hydroxyphenyl)-Anthranilic Acid  diffusion extracellular to periplasm | N-(2-Methyl-3- Chloro-4-Hydroxyphenyl)-Anthranilic Acid [extracellular space] <=> N-(2-Methyl-3- Chloro-4-Hydroxyphenyl)-Anthranilic Acid [periplasm] | several | - | - | -
Glucuronate transport in via proton symport N-(2-Methyl-3- Chloro-4-Hydroxyphenyl)-Anthranilic Acid, periplasmatic | H+ [periplasm] + N-(2-Methyl-3- Chloro-4-Hydroxyphenyl)-Anthranilic Acid [periplasm] => H+ [cytosol] + N-(2-Methyl-3- Chloro-4-Hydroxyphenyl)-Anthranilic Acid [cytosol] | several | - | - | -
Tolfenamic Acid M5A diffusion extracellular to periplasm | Tolfenamic Acid M5A [extracellular space] <=> Tolfenamic Acid M5A [periplasm] | several | - | - | -
Glucuronate transport in via proton symport Tolfenamic Acid M5A, periplasmatic | H+ [periplasm] + Tolfenamic Acid M5A [periplasm] => H+ [cytosol] + Tolfenamic Acid M5A [cytosol] | several | - | - | -
Tolfenamic Acid M5B diffusion extracellular to periplasm | Tolfenamic Acid M5B [extracellular space] <=> Tolfenamic Acid M5B [periplasm] | several | - | - | -
Glucuronate transport in via proton symport Tolfenamic Acid M5B, periplasmatic | H+ [periplasm] + Tolfenamic Acid M5B [periplasm] => H+ [cytosol] + Tolfenamic Acid M5B [cytosol] | several | - | - | -
N-(2-Methyl-3-Chloro-5-Hydroxyphenyl)-Anthranilic Acid  diffusion extracellular to periplasm | N-(2-Methyl-3-Chloro-5-Hydroxyphenyl)-Anthranilic Acid [extracellular space] <=> N-(2-Methyl-3-Chloro-5-Hydroxyphenyl)-Anthranilic Acid [periplasm] | several | - | - | -
Glucuronate transport in via proton symport N-(2-Methyl-3-Chloro-5-Hydroxyphenyl)-Anthranilic Acid, periplasmatic | H+ [periplasm] + N-(2-Methyl-3-Chloro-5-Hydroxyphenyl)-Anthranilic Acid [periplasm] => H+ [cytosol] + N-(2-Methyl-3-Chloro-5-Hydroxyphenyl)-Anthranilic Acid [cytosol] | several | - | - | -
beta-glucuronidase reaction product export N-(2-Methyl-3-Chloro-5-Hydroxyphenyl)-Anthranilic Acid, periplasmatic | N-(2-Methyl-3-Chloro-5-Hydroxyphenyl)-Anthranilic Acid [cytosol] => N-(2-Methyl-3-Chloro-5-Hydroxyphenyl)-Anthranilic Acid [periplasm] | several | - | - | -
N-(2-Carboxy-3-Chlorophenyl)-Anthranilic Acid  diffusion extracellular to periplasm | N-(2-Carboxy-3-Chlorophenyl)-Anthranilic Acid [extracellular space] <=> N-(2-Carboxy-3-Chlorophenyl)-Anthranilic Acid [periplasm] | several | - | - | -
Glucuronate transport in via proton symport N-(2-Carboxy-3-Chlorophenyl)-Anthranilic Acid, periplasmatic | H+ [periplasm] + N-(2-Carboxy-3-Chlorophenyl)-Anthranilic Acid [periplasm] => H+ [cytosol] + N-(2-Carboxy-3-Chlorophenyl)-Anthranilic Acid [cytosol] | several | - | - | -
N-(2-Methyl-3-Chloro-4-Metoxyphenyl)-Anthranilic Acid  diffusion extracellular to periplasm | N-(2-Methyl-3-Chloro-4-Metoxyphenyl)-Anthranilic Acid [extracellular space] <=> N-(2-Methyl-3-Chloro-4-Metoxyphenyl)-Anthranilic Acid [periplasm] | several | - | - | -
Glucuronate transport in via proton symport N-(2-Methyl-3-Chloro-4-Metoxyphenyl)-Anthranilic Acid, periplasmatic | H+ [periplasm] + N-(2-Methyl-3-Chloro-4-Metoxyphenyl)-Anthranilic Acid [periplasm] => H+ [cytosol] + N-(2-Methyl-3-Chloro-4-Metoxyphenyl)-Anthranilic Acid [cytosol] | several | - | - | -
beta-glucuronidase reaction product export Tolfenamic Acid, periplasmatic | Tolfenamic Acid [cytosol] => Tolfenamic Acid [periplasm] | several | - | - | -
Tolfenamic Acid diffusion extracellular to periplasm | Tolfenamic Acid [extracellular space] <=> Tolfenamic Acid [periplasm] | several | - | - | -
Telmisartan Glucuronide diffusion extracellular to periplasm | Telmisartan Glucuronide [extracellular space] <=> Telmisartan Glucuronide [periplasm] | several | - | - | -
Glucuronate transport in via proton symport Telmisartan Glucuronide, periplasmatic | H+ [periplasm] + Telmisartan Glucuronide [periplasm] => H+ [cytosol] + Telmisartan Glucuronide [cytosol] | several | - | - | -
beta-glucuronidase reaction product export Telmisartan, periplasmatic | Telmisartan [cytosol] => Telmisartan [periplasm] | several | - | - | -
Telmisartan diffusion extracellular to periplasm | Telmisartan [extracellular space] <=> Telmisartan [periplasm] | several | - | - | -
beta-glucuronidase reaction product export thiomethyl-conjugate-acetaminophen, periplasmatic | thiomethyl-conjugate-acetaminophen [cytosol] => thiomethyl-conjugate-acetaminophen [periplasm] | several | - | - | -
thiomethyl-conjugate-acetaminophen diffusion extracellular to periplasm | thiomethyl-conjugate-acetaminophen [extracellular space] <=> thiomethyl-conjugate-acetaminophen [periplasm] | several | - | - | -
Trimethylamine N-oxide diffusion extracellular to periplasm | Trimethylamine N-oxide [extracellular space] <=> Trimethylamine N-oxide [periplasm] | several | - | - | -
trimethylamine diffusion extracellular to periplasm | trimethylamine [extracellular space] <=> trimethylamine [periplasm] | several | - | - | -
Tolcapone N-Acetyl Amino Glucuronide diffusion extracellular to periplasm | Tolcapone N-Acetyl Amino Glucuronide [extracellular space] <=> Tolcapone N-Acetyl Amino Glucuronide [periplasm] | several | - | - | -
Glucuronate transport in via proton symport Tolcapone N-Acetyl Amino Glucuronide, periplasmatic | H+ [periplasm] + Tolcapone N-Acetyl Amino Glucuronide [periplasm] => H+ [cytosol] + Tolcapone N-Acetyl Amino Glucuronide [cytosol] | several | - | - | -
beta-glucuronidase reaction product export Tolcapone N-Acetyl Amino Metabolite, periplasmatic | Tolcapone N-Acetyl Amino Metabolite [cytosol] => Tolcapone N-Acetyl Amino Metabolite [periplasm] | several | - | - | -
Tolcapone N-Acetyl Amino Metabolite diffusion extracellular to periplasm | Tolcapone N-Acetyl Amino Metabolite [extracellular space] <=> Tolcapone N-Acetyl Amino Metabolite [periplasm] | several | - | - | -
Tolcapone Amine Glucuronide diffusion extracellular to periplasm | Tolcapone Amine Glucuronide [extracellular space] <=> Tolcapone Amine Glucuronide [periplasm] | several | - | - | -
Glucuronate transport in via proton symport Tolcapone Amine Glucuronide, periplasmatic | H+ [periplasm] + Tolcapone Amine Glucuronide [periplasm] => H+ [cytosol] + Tolcapone Amine Glucuronide [cytosol] | several | - | - | -
beta-glucuronidase reaction product export Tolcapone Amine Derivative, periplasmatic | Tolcapone Amine Derivative [cytosol] => Tolcapone Amine Derivative [periplasm] | several | - | - | -
Tolcapone Amine Derivative diffusion extracellular to periplasm | Tolcapone Amine Derivative [extracellular space] <=> Tolcapone Amine Derivative [periplasm] | several | - | - | -
Tolcapone 3-Beta-D-Glucuronide diffusion extracellular to periplasm | Tolcapone 3-Beta-D-Glucuronide [extracellular space] <=> Tolcapone 3-Beta-D-Glucuronide [periplasm] | several | - | - | -
Glucuronate transport in via proton symport Tolcapone 3-Beta-D-Glucuronide, periplasmatic | H+ [periplasm] + Tolcapone 3-Beta-D-Glucuronide [periplasm] => H+ [cytosol] + Tolcapone 3-Beta-D-Glucuronide [cytosol] | several | - | - | -
beta-glucuronidase reaction product export Tolcapone?Ñ?è, periplasmatic | Tolcapone [cytosol] => Tolcapone [periplasm] | several | - | - | -
Tolcapone?Ñ?è diffusion extracellular to periplasm | Tolcapone [extracellular space] <=> Tolcapone [periplasm] | several | - | - | -
beta-glucuronidase reaction product export Tempol Hydroxylamine, periplasmatic | Tempol Hydroxylamine [cytosol] => Tempol Hydroxylamine [periplasm] | several | - | - | -
Tempol Hydroxylamine diffusion extracellular to periplasm | Tempol Hydroxylamine [extracellular space] <=> Tempol Hydroxylamine [periplasm] | several | - | - | -
Tempol 1-O-Glucuronide And 4-O-Glucoside diffusion extracellular to periplasm | Tempol 1-O-Glucuronide And 4-O-Glucoside [extracellular space] <=> Tempol 1-O-Glucuronide And 4-O-Glucoside [periplasm] | several | - | - | -
Glucuronate transport in via proton symport Tempol 1-O-Glucuronide And 4-O-Glucoside, periplasmatic | H+ [periplasm] + Tempol 1-O-Glucuronide And 4-O-Glucoside [periplasm] => H+ [cytosol] + Tempol 1-O-Glucuronide And 4-O-Glucoside [cytosol] | several | - | - | -
Tempol 4-O-Glucuronide diffusion extracellular to periplasm | Tempol 4-O-Glucuronide [extracellular space] <=> Tempol 4-O-Glucuronide [periplasm] | several | - | - | -
Glucuronate transport in via proton symport Tempol 4-O-Glucuronide, periplasmatic | H+ [periplasm] + Tempol 4-O-Glucuronide [periplasm] => H+ [cytosol] + Tempol 4-O-Glucuronide [cytosol] | several | - | - | -
beta-glucuronidase reaction product export Tempol 4-O-Glucoside, periplasmatic | Tempol 4-O-Glucoside [cytosol] => Tempol 4-O-Glucoside [periplasm] | several | - | - | -
Tempol 4-O-Glucoside diffusion extracellular to periplasm | Tempol 4-O-Glucoside [extracellular space] <=> Tempol 4-O-Glucoside [periplasm] | several | - | - | -
Trehalose diffusion extracellular to periplasm | Trehalose [extracellular space] <=> Trehalose [periplasm] | several | - | - | -
trehalose transport via PEP:Pyr PTS, periplasmatic | Phosphoenolpyruvate [cytosol] + Trehalose [periplasm] => Pyruvate [cytosol] + alpha,alpha-Trehalose 6-phosphate [cytosol] | several | 2.7.1.69 | - | -
L-tryptophan diffusion extracellular to periplasm | L-tryptophan [extracellular space] <=> L-tryptophan [periplasm] | several | - | - | -
L-tryptophan reversible transport via proton symport, periplasmatic | H+ [periplasm] + L-tryptophan [periplasm] <=> H+ [cytosol] + L-tryptophan [cytosol] | several | - | - | -
thiomethyl-sulphoxide-acetaminophen-glucuronide diffusion extracellular to periplasm | thiomethyl-sulphoxide-acetaminophen-glucuronide [extracellular space] <=> thiomethyl-sulphoxide-acetaminophen-glucuronide [periplasm] | several | - | - | -
Glucuronate transport in via proton symport thiomethyl-sulphoxide-acetaminophen-glucuronide, periplasmatic | H+ [periplasm] + thiomethyl-sulphoxide-acetaminophen-glucuronide [periplasm] => H+ [cytosol] + thiomethyl-sulphoxide-acetaminophen-glucuronide [cytosol] | several | - | - | -
thiosulfate(2-) diffusion extracellular to periplasm | thiosulfate(2-) [extracellular space] <=> thiosulfate(2-) [periplasm] | several | - | - | -
thiosulfate transport via ABC system, periplasmatic | ATP [cytosol] + H2O [cytosol] + thiosulfate(2-) [periplasm] => ADP [cytosol] + H+ [cytosol] + phosphate [cytosol] + thiosulfate(2-) [cytosol] | several | 3.6.3.25 | - | -
tetradecanoate (n-C14:0) diffusion extracellular to periplasm | tetradecanoate (n-C14:0) [extracellular space] <=> tetradecanoate (n-C14:0) [periplasm] | several | - | - | -
Tetradecanoate transport via proton symport, periplasmatic | H+ [periplasm] + tetradecanoate (n-C14:0) [periplasm] => H+ [cytosol] + tetradecanoate (n-C14:0) [cytosol] | several | - | - | -
L-tyrosine diffusion extracellular to periplasm | L-tyrosine [extracellular space] <=> L-tyrosine [periplasm] | several | - | - | -
L-tyrosine reversible transport via proton symport, periplasmatic | H+ [periplasm] + L-tyrosine [periplasm] <=> H+ [cytosol] + L-tyrosine [cytosol] | several | - | - | -
uracil diffusion extracellular to periplasm | uracil [extracellular space] <=> uracil [periplasm] | several | - | - | -
uracil transport in via proton symport, periplasmatic | H+ [periplasm] + uracil [periplasm] => H+ [cytosol] + uracil [cytosol] | several | - | - | -
Uridine diffusion extracellular to periplasm | Uridine [extracellular space] <=> Uridine [periplasm] | several | - | - | -
Uridine Transport in via Proton Symport Reversible, periplasmatic | H+ [periplasm] + Uridine [periplasm] <=> H+ [cytosol] + Uridine [cytosol] | several | - | - | -
L-valine diffusion extracellular to periplasm | L-valine [extracellular space] <=> L-valine [periplasm] | several | - | - | -
L-valine transport via ABC system, periplasmatic | ATP [cytosol] + H2O [cytosol] + L-valine [periplasm] => ADP [cytosol] + H+ [cytosol] + phosphate [cytosol] + L-valine [cytosol] | several | - | - | -
L-valine reversible transport via proton symport, periplasmatic | H+ [periplasm] + L-valine [periplasm] <=> H+ [cytosol] + L-valine [cytosol] | several | - | - | -
Xanthine diffusion extracellular to periplasm | Xanthine [extracellular space] <=> Xanthine [periplasm] | several | - | - | -
xanthine transport in via proton symport, periplasmatic | H+ [periplasm] + Xanthine [periplasm] => H+ [cytosol] + Xanthine [cytosol] | several | - | - | -
xanthosine diffusion extracellular to periplasm | xanthosine [extracellular space] <=> xanthosine [periplasm] | several | - | - | -
Xanthosine transport via proton symport (periplasm), periplasmatic | H+ [periplasm] + xanthosine [periplasm] <=> H+ [cytosol] + xanthosine [cytosol] | several | - | - | -
aldehydo-D-xylose diffusion extracellular to periplasm | aldehydo-D-xylose [extracellular space] <=> aldehydo-D-xylose [periplasm] | several | - | - | -
D-xylose transport via ABC system, periplasmatic | ATP [cytosol] + H2O [cytosol] + aldehydo-D-xylose [periplasm] => ADP [cytosol] + H+ [cytosol] + phosphate [cytosol] + aldehydo-D-xylose [cytosol] | several | - | - | -
D-Xylose Reversible Transport, periplasmatic | aldehydo-D-xylose [periplasm] <=> aldehydo-D-xylose [cytosol] | several | - | - | -
Zinc diffusion extracellular to periplasm | Zinc [extracellular space] <=> Zinc [periplasm] | several | - | - | -
zinc transport via ABC system, periplasmatic | ATP [cytosol] + H2O [cytosol] + Zinc [periplasm] => ADP [cytosol] + H+ [cytosol] + phosphate [cytosol] + Zinc [cytosol] | several | 3.6.3.5 | - | -

Subsystem: Transport, periplasmatic